Selenocysteinyl-tRNA(Sec) biosynthesis in Oceaniradius stylonematis

Class: Aminoacyl-tRNA biosynthesis. Proteins placed by automatic annotation (unreviewed entries).

Sub-pathway: L-seryl-tRNA(Sec) from L-serine and tRNA(Sec)
Step 1 of 1: serine--tRNA ligase (EC 6.1.1.11). Genes: serS (DEM25_001505, A0A3A8AMY1)
  tRNA(Ser) + L-serine + ATP = L-seryl-tRNA(Ser) + AMP + diphosphate + H(+) [RHEA:12292]
  tRNA(Sec) + L-serine + ATP = L-seryl-tRNA(Sec) + AMP + diphosphate + H(+) [RHEA:42580]
